Organism: Rattus norvegicus (translated from human by orthology)
Evidence: text mining, prediction, high-throughput screens or automatic expansion of pathway diagrams; not curated as such by hand

Text-mined or predicted regulation:
Rps6ka1 acts on [this gene product] [NetworKIN; PMID 17570479]
A6HC66 regulates transcription of [this gene product] [HTRIdb, PAZAR, DoRothEA confidence D; PMID 19828020]
Transcription factors without a cited paper, each regulates transcription of [this gene product]: A0A8I5ZMQ8, E2f4, Egr1, Ets1, Fos, Foxa1, Gata2, Gata3, Hnf4a [PAZAR, DoRothEA confidence D]; A6ILF7, E2f6, Ep300, Rxra, Sp1, Suz12, Tcf12, Yy1 [ENCODE-distal]; A6KIC0, Tgif2 [ReMap, DoRothEA confidence D]; Mitf [ARACNe-GTEx, HOCOMOCO, PAZAR, DoRothEA confidence B]

Target: A0A8I6AVM8
Identifier: A0A8I6AVM8